Organism: Anaerococcus nagyae. Proteins placed by automatic annotation (unreviewed entries).

Sub-pathway: 2-amino-4-hydroxy-6-hydroxymethyl-7,8-dihydropteridine diphosphate from 7,8-dihydroneopterin triphosphate
Step 4 of 4: 2-amino-4-hydroxy-6-hydroxymethyldihydropteridine diphosphokinase (EC 2.7.6.3); dihydroneopterin aldolase (EC 4.1.2.25). Genes: folK (DXA39_06885, A0A3E2TGU2)
  6-hydroxymethyl-7,8-dihydropterin + ATP = (7,8-dihydropterin-6-yl)methyl diphosphate + AMP + H(+) [RHEA:11412]
  7,8-dihydroneopterin = 6-hydroxymethyl-7,8-dihydropterin + glycolaldehyde [RHEA:10540]

Not placed at a step:
Other members. Genes: DXA39_01360 (A0A3E2TL30)

Pathway: tetrahydrofolate biosynthesis (cofactor biosynthesis) in Anaerococcus nagyae.
